One subsystem of EMBL GEMs Dechloromonas aromatica RCB, a genome-scale metabolic model of Dechloromonas aromatica RCB: 6 reactions and 4 genes.
The model file names no subsystems; reactions are grouped by the subsystem or pathway that their identifiers have in BiGG, VMH, KEGG or MetaCyc, so a group may be only a fragment of its pathway.

1. Acyl Carrier Protein Synthase, EC 3.6.1.-
   Coenzyme A + H2O => 2 H+ + Pantetheine 4'-phosphate + Adenosine 3',5'-bisphosphate  (cytosol)
   Genes: WP_011288752.1

2. Hydroxymethylpyrimidine kinase (CTP)
   4-Amino-5-hydroxymethyl-2-methylpyrimidine + CTP => 4-Amino-2-methyl-5-phosphomethylpyrimidine + CDP + H+  (cytosol)
   Genes: WP_011289624.1

3. Hydroxymethylpyrimidine kinase (UTP)
   4-Amino-5-hydroxymethyl-2-methylpyrimidine + UTP => 4-Amino-2-methyl-5-phosphomethylpyrimidine + H+ + UDP  (cytosol)
   Genes: WP_011289624.1

4. Hydroxymethylpyrimidine kinase (GTP)
   4-Amino-5-hydroxymethyl-2-methylpyrimidine + GTP => 4-Amino-2-methyl-5-phosphomethylpyrimidine + GDP + H+  (cytosol)
   Genes: WP_011289624.1

5. 2C-methyl-D-erythritol 2,4 cyclodiphosphate dehydratase
   2-C-methyl-D-erythritol 2,4-cyclodiphosphate + H+ + Ferredoxin (reduced form 4:2) => 1-hydroxy-2-methyl-2-(E)-butenyl 4-diphosphate + H2O + Ferredoxin (oxidized form 4:2)  (cytosol)
   Genes: WP_011288713.1

6. Phosphopantothenate-cysteine ligase, EC 6.3.2.5
   D-4'-Phosphopantothenate + CTP + L-Cysteine => N-((R)-4-Phosphopantothenoyl)-L-cysteine + CDP + H+ + Phosphate  (cytosol)
   Genes: WP_011288867.1

Genes: WP_011288752.1, WP_011289624.1, WP_011288713.1, WP_011288867.1

Subsystem: Vitamins and Cofactor Biosynthesis